Fluorobenzoate degradation - Sphingomonas abietis
KEGG pathway sabi00364
Organism: Sphingomonas abietis (Prokaryotes > Bacteria > Alphaproteobacteria > Sphingomonas)
The steps and any description are KEGG's general ones. This genome's genes are matched to them by orthology.
Class: Metabolism > Xenobiotics biodegradation and metabolism

## Reactions
  5-Fluoromuconolactone => 2-Maleylacetate. 5-Fluoromuconolactone + H2O <=> 2-Maleylacetate + Hydrofluoric acid (R08120, EC 3.1.1.45). Catalysed by carboxymethylenebutenolidase: PBT88_06145.
  4-Fluoromuconolactone => 2-Maleylacetate. 4-Fluoromuconolactone + H2O <=> 2-Maleylacetate + Hydrofluoric acid (R08121, EC 3.1.1.45). Catalysed by carboxymethylenebutenolidase: PBT88_06145.
